L-rhamnose degradation in Sulfitobacter noctilucicola

Class: Carbohydrate degradation. Proteins placed by automatic annotation (unreviewed entries).

Sub-pathway: glycerone phosphate from L-rhamnose
Step 1 of 3: L-rhamnose isomerase (EC 5.3.1.14). Genes: rhaA (GGR93_002691, A0A7W6MAB7)
  L-rhamnopyranose = L-rhamnulose [RHEA:23160]
